A KEGG organism pathway
Organism: Pseudoduganella lutea (Prokaryotes > Bacteria > Betaproteobacteria > Pseudoduganella)
Projected from a reference pathway through KEGG orthologs, so not all of it need apply to this organism.
Only part of this genome's gene assignments is listed here.

Reaction sequence 1:
1) Octanoyl-[acp] => [Lipoyl-carrier protein E2]-N6-octanoyl-L-lysine. Octanoyl-[acp] + Lipoyl-carrier protein E2 <=> [Lipoyl-carrier protein E2]-N6-octanoyl-L-lysine + Acyl-carrier protein (R12427, EC 2.3.1.181). Catalysed by lipoyl(octanoyl) transferase: lipB (EWM63_13375).
2) [Lipoyl-carrier protein E2]-N6-octanoyl-L-lysine => Enzyme N6-(dihydrolipoyl)lysine. [Lipoyl-carrier protein E2]-N6-octanoyl-L-lysine + [Fe-S] cluster scaffold protein carrying a [4Fe-4S]2+ cluster + 2 S-Adenosyl-L-methionine + 2 Reduced [2Fe-2S] ferredoxin + 8 H+ <=> Enzyme N6-(dihydrolipoyl)lysine + [Fe-S] cluster scaffold protein + 2 Hydrogen sulfide + 4 Fe2+ + 2 L-Methionine + 2 5'-Deoxyadenosine + 2 Oxidized [2Fe-2S] ferredoxin (R12423, EC 2.8.1.8). Catalysed by lipoyl synthase: lipA (EWM63_13380).
3) From the substrate of step 1: Octanoyl-[acp] => [Glycine cleavage system H]-N6-octanoyl-L-lysine. Octanoyl-[acp] + Glycine cleavage system H <=> [Glycine cleavage system H]-N6-octanoyl-L-lysine + Acyl-carrier protein (R12428, EC 2.3.1.181). Catalysed by lipoyl(octanoyl) transferase: lipB.
4) [Glycine cleavage system H]-N6-octanoyl-L-lysine => Dihydrolipoylprotein. [Glycine cleavage system H]-N6-octanoyl-L-lysine + [Fe-S] cluster scaffold protein carrying a [4Fe-4S]2+ cluster + 2 S-Adenosyl-L-methionine + 2 Reduced [2Fe-2S] ferredoxin + 8 H+ <=> Dihydrolipoylprotein + [Fe-S] cluster scaffold protein + 2 Hydrogen sulfide + 4 Fe2+ + 2 L-Methionine + 2 5'-Deoxyadenosine + 2 Oxidized [2Fe-2S] ferredoxin (R12424, EC 2.8.1.8). Catalysed by lipoyl synthase: lipA.

Reaction sequence 2 (genes listed for only part of it):
1) Glycine + Lipoylprotein <=> [Protein]-S8-aminomethyldihydrolipoyllysine + CO2 (R03425, EC 1.4.4.2). Catalysed by glycine cleavage system P protein (glycine dehydrogenase): gcvP (EWM63_24225).
2) [Protein]-S8-aminomethyldihydrolipoyllysine + Tetrahydrofolate <=> Dihydrolipoylprotein + 5,10-Methylenetetrahydrofolate + Ammonia (R04125, EC 2.1.2.10). Catalysed by glycine cleavage system T protein (aminomethyltransferase): gcvT (EWM63_24235).
3) Dihydrolipoylprotein <=> Lipoylprotein. Reaction R03815.
4) From the substrate of step 2: Glycine + Tetrahydrofolate => Ammonia + 5,10-Methylenetetrahydrofolate. Glycine + Tetrahydrofolate + NAD+ <=> 5,10-Methylenetetrahydrofolate + Ammonia + CO2 + NADH + H+ (R01221, EC 1.4.1.27). Catalysed by glycine cleavage system P protein (glycine dehydrogenase): gcvP; glycine cleavage system T protein (aminomethyltransferase): gcvT; glycine cleavage system H protein: gcvH (EWM63_24230).

Further reactions:
Pyruvate + Thiamin diphosphate => 2-(alpha-Hydroxyethyl)thiamine diphosphate. Pyruvate + Thiamin diphosphate <=> 2-(alpha-Hydroxyethyl)thiamine diphosphate + CO2 (R00014, EC 1.2.4.1). Catalysed by pyruvate dehydrogenase E1 component: aceE (EWM63_18420).
2-(alpha-Hydroxyethyl)thiamine diphosphate + Enzyme N6-(lipoyl)lysine <=> [Dihydrolipoyllysine-residue acetyltransferase] S-acetyldihydrolipoyllysine + Thiamin diphosphate (R03270, EC 1.2.4.1). Catalysed by pyruvate dehydrogenase E1 component: aceE.
[Dihydrolipoyllysine-residue acetyltransferase] S-acetyldihydrolipoyllysine => Acetyl-CoA + Enzyme N6-(dihydrolipoyl)lysine. Acetyl-CoA + Enzyme N6-(dihydrolipoyl)lysine <=> CoA + [Dihydrolipoyllysine-residue acetyltransferase] S-acetyldihydrolipoyllysine (R02569, EC 2.3.1.12). Catalysed by pyruvate dehydrogenase E2 component (dihydrolipoyllysine-residue acetyltransferase): aceF (EWM63_18425).
[Dihydrolipoyllysine-residue succinyltransferase] S-glutaryldihydrolipoyllysine => Enzyme N6-(dihydrolipoyl)lysine + Glutaryl-CoA. Glutaryl-CoA + Enzyme N6-(dihydrolipoyl)lysine <=> CoA + [Dihydrolipoyllysine-residue succinyltransferase] S-glutaryldihydrolipoyllysine (R02571, EC 2.3.1.61). Catalysed by 2-oxoglutarate dehydrogenase E2 component (dihydrolipoamide succinyltransferase): odhB (EWM63_20640).
[Dihydrolipoyllysine-residue succinyltransferase] S-succinyldihydrolipoyllysine => Succinyl-CoA + Enzyme N6-(dihydrolipoyl)lysine. Succinyl-CoA + Enzyme N6-(dihydrolipoyl)lysine <=> CoA + [Dihydrolipoyllysine-residue succinyltransferase] S-succinyldihydrolipoyllysine (R02570, EC 2.3.1.61). Catalysed by 2-oxoglutarate dehydrogenase E2 component (dihydrolipoamide succinyltransferase): odhB.

Name of this pathway: Lipoic acid metabolism - Pseudoduganella lutea
KEGG pathway plue00785
Class: Metabolism > Metabolism of cofactors and vitamins

Modules complete in this genome:
Lipoic acid biosynthesis, plants and bacteria, octanoyl-ACP => dihydrolipoyl-E2/H (M00881)
